PlantSEED subsystem: Respiratory complex III (cytochrome b-c1)

Organism: Capsella grandiflora. PlantSEED functional roles with their genes and reactions; genes were assigned by protein similarity to curated Arabidopsis enzymes.

Putative ubiquinol-cytochrome c reductase complex core protein I (subunit COR1)
  genes: Cagra.0160s0002.1, Cagra.1917s0018.1
  4 H+ [inside] + 2 Cytochrome c3+ [inside] + Ubiquinol-8 [inside] <=> 4 H+ [outside] + 2 Cytochrome c2+ [inside] + Ubiquinone-8 [inside]
Putative ubiquinol-cytochrome c reductase complex core protein II (subunit COR2)
  genes: Cagra.1036s0003.1, Cagra.3823s0008.1
  4 H+ [inside] + 2 Cytochrome c3+ [inside] + Ubiquinol-8 [inside] <=> 4 H+ [outside] + 2 Cytochrome c2+ [inside] + Ubiquinone-8 [inside]
Ubiquinol--cytochrome c reductase, cytochrome B subunit (EC 1.10.2.2)
  genes: Cagra.5120s0021.1
  4 H+ [inside] + 2 Cytochrome c3+ [inside] + Ubiquinol-8 [inside] <=> 4 H+ [outside] + 2 Cytochrome c2+ [inside] + Ubiquinone-8 [inside]
Ubiquinol-cytochrome C reductase iron-sulfur subunit (EC 1.10.2.2)
  genes: Cagra.0596s0033.1, Cagra.0596s0032.1
  4 H+ [inside] + 2 Cytochrome c3+ [inside] + Ubiquinol-8 [inside] <=> 4 H+ [outside] + 2 Cytochrome c2+ [inside] + Ubiquinone-8 [inside]
Ubiquinol-cytochrome c reductase complex subunit 6 (hinge protein)
  genes: Cagra.2238s0108.1
  4 H+ [inside] + 2 Cytochrome c3+ [inside] + Ubiquinol-8 [inside] <=> 4 H+ [outside] + 2 Cytochrome c2+ [inside] + Ubiquinone-8 [inside]
Ubiquinol-cytochrome c reductase complex subunit 7
  genes: Cagra.0701s0004.1, Cagra.2471s0035.1
  4 H+ [inside] + 2 Cytochrome c3+ [inside] + Ubiquinol-8 [inside] <=> 4 H+ [outside] + 2 Cytochrome c2+ [inside] + Ubiquinone-8 [inside]
Ubiquinol-cytochrome c reductase complex subunit 8 (ubiquinone-binding protein QP-C)
  genes: Cagra.8632s0012.1, Cagra.1504s0042.1
  4 H+ [inside] + 2 Cytochrome c3+ [inside] + Ubiquinol-8 [inside] <=> 4 H+ [outside] + 2 Cytochrome c2+ [inside] + Ubiquinone-8 [inside]
Ubiquinol-cytochrome c reductase complex subunit 9
  genes: Cagra.3930s0001.1
  4 H+ [inside] + 2 Cytochrome c3+ [inside] + Ubiquinol-8 [inside] <=> 4 H+ [outside] + 2 Cytochrome c2+ [inside] + Ubiquinone-8 [inside]
ubiquinol cytochrome C oxidoreductase, cytochrome C1 subunit
  genes: Cagra.5650s0018.1, Cagra.10745s0004.1
  4 H+ [inside] + 2 Cytochrome c3+ [inside] + Ubiquinol-8 [inside] <=> 4 H+ [outside] + 2 Cytochrome c2+ [inside] + Ubiquinone-8 [inside]

Class: Energy